A KEGG organism pathway
Organism: Caproicibacterium amylolyticum (Prokaryotes > Bacteria > Clostridia > Caproicibacterium)
Derived from the reference map by orthology, which does not show that the pathway is active here.

Reaction sequence 1:
Step 1: L-Glutamate => N-Acetyl-L-glutamate. Acetyl-CoA + L-Glutamate <=> CoA + N-Acetyl-L-glutamate (R00259, EC 2.3.1.1). Catalysed by glutamate N-acetyltransferase / amino-acid N-acetyltransferase: argJ (H6X83_13615); N-acetylglutamate synthase: H6X83_13350.
Step 2: N-Acetyl-L-glutamate => N-Acetyl-L-glutamate 5-phosphate. ATP + N-Acetyl-L-glutamate <=> ADP + N-Acetyl-L-glutamate 5-phosphate (R02649, EC 2.7.2.8). Catalysed by acetylglutamate kinase: argB (H6X83_13610).
Step 3: N-Acetyl-L-glutamate 5-phosphate => N-Acetyl-L-glutamate 5-semialdehyde. N-Acetyl-L-glutamate 5-semialdehyde + Orthophosphate + NADP+ <=> N-Acetyl-L-glutamate 5-phosphate + NADPH + H+ (R03443, EC 1.2.1.38). Catalysed by N-acetyl-gamma-glutamyl-phosphate reductase: H6X83_13620.
Step 4: N-Acetyl-L-glutamate 5-semialdehyde => N-Acetylornithine. N-Acetylornithine + 2-Oxoglutarate <=> N-Acetyl-L-glutamate 5-semialdehyde + L-Glutamate (R02283, EC 2.6.1.11). Catalysed by acetylornithine/N-succinyldiaminopimelate aminotransferase: H6X83_13605.
Step 5: N-Acetylornithine <=> L-Ornithine. N-Acetylornithine + L-Glutamate <=> L-Ornithine + N-Acetyl-L-glutamate (R02282, EC 2.3.1.35). Catalysed by glutamate N-acetyltransferase / amino-acid N-acetyltransferase: argJ.

Reaction sequence 2:
Step 1: Carbamoyl phosphate + L-Ornithine => L-Citrulline. Carbamoyl phosphate + L-Ornithine <=> Orthophosphate + L-Citrulline (R01398, EC 2.1.3.3). Catalysed by ornithine carbamoyltransferase: argF (H6X83_13600).
Step 2: L-Citrulline + L-Aspartate => N-(L-Arginino)succinate. ATP + L-Citrulline + L-Aspartate <=> AMP + Diphosphate + N-(L-Arginino)succinate (R01954, EC 6.3.4.5). Catalysed by argininosuccinate synthase: H6X83_13625.
Step 3: N-(L-Arginino)succinate => L-Arginine + Fumarate. N-(L-Arginino)succinate <=> Fumarate + L-Arginine (R01086, EC 4.3.2.1). Catalysed by argininosuccinate lyase: argH (H6X83_13870).

Reaction sequence 3 (genes listed for only part of it):
Step 1: Ammonia => L-Glutamine. ATP + L-Glutamate + Ammonia <=> ADP + Orthophosphate + L-Glutamine (R00253, EC 6.3.1.2). Catalysed by glutamine synthetase: H6X83_09370, H6X83_09400, H6X83_02670.
Step 2: L-Glutamine => Carbamoyl phosphate. 2 ATP + L-Glutamine + HCO3- + H2O <=> 2 ADP + Orthophosphate + L-Glutamate + Carbamoyl phosphate (R00575, EC 6.3.5.5). Catalysed by carbamoyl-phosphate synthase large subunit: carB (H6X83_08805); carbamoyl-phosphate synthase small subunit: H6X83_08810.
Step 3: Carbamoyl phosphate => L-Citrulline. Reaction R01398 (argF), as in step 1 of reaction sequence 2.
Step 4: L-Citrulline => N-(L-Arginino)succinate. Reaction R01954 (H6X83_13625), as in step 2 of reaction sequence 2.
Step 5: N-(L-Arginino)succinate => L-Arginine. Reaction R01086 (argH), as in step 3 of reaction sequence 2.
Step 6: L-Arginine => CO2 + Ammonia. Reaction R13308. No gene is listed for this step.

Further reactions:
* L-Glutamate <=> Ammonia. L-Glutamate + NADP+ + H2O <=> 2-Oxoglutarate + Ammonia + NADPH + H+ (R00248, EC 1.4.1.4). Catalysed by glutamate dehydrogenase (NADP+): gdhA (H6X83_08825).
* L-Glutamine => Ammonia. L-Glutamine + H2O <=> L-Glutamate + Ammonia (R00256, EC 6.3.5.5). Catalysed by carbamoyl-phosphate synthase large subunit: carB; carbamoyl-phosphate synthase small subunit: H6X83_08810.

The pathway described above: Arginine biosynthesis - Caproicibacterium amylolyticum
KEGG pathway caml00220
Class: Metabolism > Amino acid metabolism

Modules complete in this genome:
* Ornithine biosynthesis, glutamate => ornithine (M00028)
* Arginine biosynthesis, ornithine => arginine (M00844)
